A KEGG organism pathway
Organism: Bacteroides faecis (Prokaryotes > Bacteria > Bacteroidota > Bacteroides)
The steps and any description are KEGG's general ones. This genome's genes are matched to them by orthology.
Only part of this genome's gene assignments is listed here.

## Reactions
- L-Selenocysteine => L-Alanine + Hydrogen selenide. L-Selenocysteine + Reduced acceptor <=> Hydrogen selenide + L-Alanine + Acceptor (R03599, EC 4.4.1.16). Catalysed by cysteine desulfurase / selenocysteine lyase: K6V30_05665.
- Selenate => Adenylyl selenate. ATP + Selenate <=> Diphosphate + Adenylyl selenate (R04929, EC 2.7.7.4). Catalysed by sulfate adenylyltransferase subunit 1: cysN (K6V30_18600); sulfate adenylyltransferase subunit 2: cysD (K6V30_18605).
- L-Selenocystathionine => Selenohomocysteine. L-Selenocystathionine + H2O <=> Selenohomocysteine + Ammonia + Pyruvate (R04941, EC 4.4.1.13). Catalysed by cysteine-S-conjugate beta-lyase: K6V30_09090, K6V30_20220.
- Selenohomocysteine => L-Selenomethionine. Selenohomocysteine + 5-Methyltetrahydropteroyltri-L-glutamate <=> L-Selenomethionine + Tetrahydropteroyltri-L-glutamate (R09365, EC 2.1.1.13). Catalysed by 5-methyltetrahydrofolate--homocysteine methyltransferase: metH (K6V30_13955).
- L-Selenomethionine => Selenomethionyl-tRNA(Met). ATP + L-Selenomethionine + tRNA(Met) <=> AMP + Diphosphate + Selenomethionyl-tRNA(Met) (R04773, EC 6.1.1.10). Catalysed by methionyl-tRNA synthetase: metG (K6V30_03550).
- Selenite => Hydrogen selenide. Hydrogen selenide + 3 NADP+ + 3 H2O <=> Selenite + 3 NADPH + 5 H+ (R03596, EC 1.8.1.9). Catalysed by thioredoxin reductase (NADPH): trxB (K6V30_10225).
- Methylselenic acid => Methaneselenol. 2 NADPH + 2 H+ + Methylselenic acid <=> 2 NADP+ + 2 H2O + Methaneselenol (R09372, EC 1.8.1.9). Catalysed by thioredoxin reductase (NADPH): trxB.

This pathway is Selenocompound metabolism - Bacteroides faecis.
KEGG pathway bfe00450
Class: Metabolism > Metabolism of other amino acids
